One subsystem of EMBL GEMs Demetria terragena DSM 11295, a genome-scale metabolic model of Demetria terragena DSM 11295: 101 reactions and 19 genes.
The model file names no subsystems; reactions are grouped by the subsystem or pathway that their identifiers have in BiGG, VMH, KEGG or MetaCyc, so a group may be only a fragment of its pathway.

1. Diacylglycerol kinase (n-C12:0)
   1,2-Diacyl-sn-glycerol (didodecanoyl, n-C12:0) + ATP => ADP + H+ + 1,2-didodecanoyl-sn-glycerol 3-phosphate  (cytosol)

2. CDP-diacylglycerol synthetase (n-C12:0), EC 2.7.7.41
   CTP + H+ + 1,2-didodecanoyl-sn-glycerol 3-phosphate => CDP-1,2-didodecanoylglycerol + Diphosphate  (cytosol)

3. Phosphatidylglycerol synthase (n-C12:0), EC 2.7.8.5
   CDP-1,2-didodecanoylglycerol + Glycerol 3-phosphate => CMP + H+ + Phosphatidylglycerophosphate (didodecanoyl, n-C12:0)  (cytosol)
   Genes: WP_018156813.1

4. Phosphatidylserine syntase (n-C12:0), EC 2.7.8.8
   CDP-1,2-didodecanoylglycerol + L-Serine => CMP + H+ + Phosphatidylserine (didodecanoyl, n-C12:0)  (cytosol)
   Genes: WP_018155356.1

5. Phosphatidylserine decarboxylase (n-C12:0), EC 4.1.1.65
   H+ + Phosphatidylserine (didodecanoyl, n-C12:0) => CO2 + Phosphatidylethanolamine (didodecanoyl, n-C12:0)  (cytosol)
   Genes: WP_018155355.1

6. Diacylglycerol kinase (n-C14:0)
   1,2-Diacyl-sn-glycerol (ditetradecanoyl, n-C14:0) + ATP => ADP + H+ + 1,2-ditetradecanoyl-sn-glycerol 3-phosphate  (cytosol)

7. CDP-diacylglycerol synthetase (n-C14:0), EC 2.7.7.41
   CTP + H+ + 1,2-ditetradecanoyl-sn-glycerol 3-phosphate => CDP-1,2-ditetradecanoylglycerol + Diphosphate  (cytosol)

8. Phosphatidylglycerol synthase (n-C14:0)
   CDP-1,2-ditetradecanoylglycerol + Glycerol 3-phosphate => CMP + H+ + Phosphatidylglycerophosphate (ditetradecanoyl, n-C14:0)  (cytosol)
   Genes: WP_018156813.1

9. Phosphatidylserine syntase (n-C14:0)
   CDP-1,2-ditetradecanoylglycerol + L-Serine => CMP + H+ + Phosphatidylserine (ditetradecanoyl, n-C14:0)  (cytosol)
   Genes: WP_018155356.1

10. Phosphatidylserine decarboxylase (n-C14:0)
   H+ + Phosphatidylserine (ditetradecanoyl, n-C14:0) => CO2 + Phosphatidylethanolamine (ditetradecanoyl, n-C14:0)  (cytosol)
   Genes: WP_018155355.1

11. Lysophospholipase L2 (2-acylglycerophosphoethanolamine, n-C12:0)
   2-Acyl-sn-glycero-3-phosphoethanolamine (n-C12:0) + H2O => Dodecanoate (n-C12:0) + Sn-Glycero-3-phosphoethanolamine + H+  (cytosol)

12. 2-acyl-glycerophospho-ethanolamine acyltransferase (n-C12:0)
   2-Acyl-sn-glycero-3-phosphoethanolamine (n-C12:0) + ATP + Dodecanoate (n-C12:0) => AMP + Phosphatidylethanolamine (didodecanoyl, n-C12:0) + Diphosphate  (cytosol)
   Genes: WP_018155354.1 or WP_018156180.1

13. 2-acyl-glycerophospho-glycerol acyltransferase (n-C12:0)
   2-Acyl-sn-glycero-3-phosphoglycerol (n-C12:0) + ATP + Dodecanoate (n-C12:0) => AMP + Phosphatidylglycerol (didodecanoyl, n-C12:0) + Diphosphate  (cytosol)
   Genes: WP_018155354.1 or WP_018156180.1

14. Glycerophosphodiester phosphodiesterase (Glycerophosphoethanolamine), EC 3.1.4.46
   Sn-Glycero-3-phosphoethanolamine + H2O => Ethanolamine + Glycerol 3-phosphate + H+  (cytosol)
   Genes: WP_018155138.1 or WP_018156007.1 or WP_026181199.1

15. Glycerol-3-phosphate acyltransferase (C12:0), EC 2.3.1.15
   Dodecanoyl-ACP (n-C12:0ACP) + Glycerol 3-phosphate => 1-dodecanoyl-sn-glycerol 3-phosphate + Acyl carrier protein  (cytosol)

16. 1-tetradecanoyl-sn-glycerol 3-phosphate O-acyltransferase (n-C12:0), EC 2.3.1.51
   1-dodecanoyl-sn-glycerol 3-phosphate + Dodecanoyl-ACP (n-C12:0ACP) => Acyl carrier protein + 1,2-didodecanoyl-sn-glycerol 3-phosphate  (cytosol)
   Genes: WP_018157073.1

17. Glycerol-3-phosphate acyltransferase (C14:0), EC 2.3.1.15
   Glycerol 3-phosphate + Myristoyl-ACP (n-C14:0ACP) => 1-tetradecanoyl-sn-glycerol 3-phosphate + Acyl carrier protein  (cytosol)

18. 1-tetradecanoyl-sn-glycerol 3-phosphate O-acyltransferase (n-C14:0), EC 2.3.1.51
   1-tetradecanoyl-sn-glycerol 3-phosphate + Myristoyl-ACP (n-C14:0ACP) => Acyl carrier protein + 1,2-ditetradecanoyl-sn-glycerol 3-phosphate  (cytosol)
   Genes: WP_018157073.1

19. Glycerol-3-phosphate acyltransferase (C14:1), EC 2.3.1.15
   Glycerol 3-phosphate + Cis-tetradec-7-enoyl-[acyl-carrier protein] (n-C14:1) => 1-tetradec-7-enoyl-sn-glycerol 3-phosphate + Acyl carrier protein  (cytosol)

20. 1-tetradec-7-enoyl-sn-glycerol 3-phosphate O-acyltransferase (n-C14:1), EC 2.3.1.51
   1-tetradec-7-enoyl-sn-glycerol 3-phosphate + Cis-tetradec-7-enoyl-[acyl-carrier protein] (n-C14:1) => Acyl carrier protein + 1,2-ditetradec-7-enoyl-sn-glycerol 3-phosphate  (cytosol)
   Genes: WP_018157073.1

21. CDP-diacylglycerol synthetase (n-C14:1), EC 2.7.7.41
   CTP + H+ + 1,2-ditetradec-7-enoyl-sn-glycerol 3-phosphate => CDP-1,2-ditetradec-7-enoylglycerol + Diphosphate  (cytosol)

22. Phosphatidylserine syntase (n-C14:1)
   CDP-1,2-ditetradec-7-enoylglycerol + L-Serine => CMP + H+ + Phosphatidylserine (ditetradec-7-enoyl, n-C14:1)  (cytosol)
   Genes: WP_018155356.1

23. Phosphatidylserine decarboxylase (n-C14:1)
   H+ + Phosphatidylserine (ditetradec-7-enoyl, n-C14:1) => CO2 + Phosphatidylethanolamine (ditetradec-7-enoyl, n-C14:1)  (cytosol)
   Genes: WP_018155355.1

24. Glycerol-3-phosphate acyltransferase (C16:0), EC 2.3.1.15
   Glycerol 3-phosphate + Palmitoyl-ACP (n-C16:0ACP) => 1-hexadecanoyl-sn-glycerol 3-phosphate + Acyl carrier protein  (cytosol)

25. 1-hexadecanoyl-sn-glycerol 3-phosphate O-acyltransferase (n-C16:0), EC 2.3.1.51
   1-hexadecanoyl-sn-glycerol 3-phosphate + Palmitoyl-ACP (n-C16:0ACP) => Acyl carrier protein + 1,2-dihexadecanoyl-sn-glycerol 3-phosphate  (cytosol)
   Genes: WP_018155463.1 or WP_018156168.1 or WP_018157073.1

26. CDP-diacylglycerol synthetase (n-C16:0), EC 2.7.7.41
   CTP + H+ + 1,2-dihexadecanoyl-sn-glycerol 3-phosphate => CDP-1,2-dihexadecanoylglycerol + Diphosphate  (cytosol)
   Genes: WP_018155574.1

27. CDPPT160
   CDP-1,2-dihexadecanoylglycerol + Myo-Inositol => CMP + H+ + Phosphatidyl 1D myo inositol  (cytosol)
   Genes: WP_018155935.1

28. Phosphatidylglycerol synthase (n-C16:0), EC 2.7.8.5
   CDP-1,2-dihexadecanoylglycerol + Glycerol 3-phosphate => CMP + H+ + Phosphatidylglycerophosphate (dihexadecanoyl, n-C16:0)  (cytosol)
   Genes: WP_018156813.1 or WP_040385464.1

29. Phosphatidylserine syntase (n-C16:0), EC 2.7.8.8
   CDP-1,2-dihexadecanoylglycerol + L-Serine => CMP + H+ + Phosphatidylserine (dihexadecanoyl, n-C16:0)  (cytosol)
   Genes: WP_018155356.1

30. Phosphatidylserine decarboxylase (n-C16:0), EC 4.1.1.65
   H+ + Phosphatidylserine (dihexadecanoyl, n-C16:0) => CO2 + Phosphatidylethanolamine (dihexadecanoyl, n-C16:0)  (cytosol)
   Genes: WP_018155355.1

31. Phosphatidate phosphatase (n-C16:0), EC 3.1.3.4
   H2O + 1,2-dihexadecanoyl-sn-glycerol 3-phosphate => 1,2-Diacyl-sn-glycerol (dihexadecanoyl, n-C16:0) + Phosphate  (cytosol)
   Genes: WP_018156259.1

32. Diacylglycerol kinase (n-C16:0), EC 2.7.1.107
   1,2-Diacyl-sn-glycerol (dihexadecanoyl, n-C16:0) + ATP => ADP + H+ + 1,2-dihexadecanoyl-sn-glycerol 3-phosphate  (cytosol)
   Genes: WP_018157473.1

33. Glycerol-3-phosphate acyltransferase (C16:1), EC 2.3.1.15
   Glycerol 3-phosphate + Cis-hexadec-9-enoyl-[acyl-carrier protein] (n-C16:1) => 1-hexadec-9-enoyl-sn-glycerol 3-phosphate + Acyl carrier protein  (cytosol)

34. 1-hexadec-7-enoyl-sn-glycerol 3-phosphate O-acyltransferase (n-C16:1), EC 2.3.1.51
   1-hexadec-9-enoyl-sn-glycerol 3-phosphate + Cis-hexadec-9-enoyl-[acyl-carrier protein] (n-C16:1) => Acyl carrier protein + 1,2-dihexadec-9-enoyl-sn-glycerol 3-phosphate  (cytosol)
   Genes: WP_018155463.1 or WP_018157073.1

35. CDP-diacylglycerol synthetase (n-C16:1), EC 2.7.7.41
   CTP + H+ + 1,2-dihexadec-9-enoyl-sn-glycerol 3-phosphate => CDP-1,2-dihexadec-9-enoylglycerol + Diphosphate  (cytosol)

36. Phosphatidylserine syntase (n-C16:1), EC 2.7.8.8
   CDP-1,2-dihexadec-9-enoylglycerol + L-Serine => CMP + H+ + Phosphatidylserine (dihexadec-9-enoyl, n-C16:1)  (cytosol)
   Genes: WP_018155356.1

37. Phosphatidylserine decarboxylase (n-C16:1), EC 4.1.1.65
   H+ + Phosphatidylserine (dihexadec-9-enoyl, n-C16:1) => CO2 + Phosphatidylethanolamine (dihexadec-9enoyl, n-C16:1)  (cytosol)
   Genes: WP_018155355.1

38. Glycerol-3-phosphate acyltransferase (C18:0), EC 2.3.1.15
   Glycerol 3-phosphate + Octadecanoyl-ACP (n-C18:0ACP) => 1-octadecanoyl-sn-glycerol 3-phosphate + Acyl carrier protein  (cytosol)

39. 1-octadecanoyl-sn-glycerol 3-phosphate O-acyltransferase (n-C18:0), EC 2.3.1.51
   1-octadecanoyl-sn-glycerol 3-phosphate + Octadecanoyl-ACP (n-C18:0ACP) => Acyl carrier protein + 1,2-dioctadecanoyl-sn-glycerol 3-phosphate  (cytosol)
   Genes: WP_018155463.1 or WP_018157073.1

40. CDP-diacylglycerol synthetase (n-C18:0), EC 2.7.7.41
   CTP + H+ + 1,2-dioctadecanoyl-sn-glycerol 3-phosphate => CDP-1,2-dioctadecanoylglycerol + Diphosphate  (cytosol)

41. Phosphatidylglycerol synthase (n-C18:0), EC 2.7.8.5
   CDP-1,2-dioctadecanoylglycerol + Glycerol 3-phosphate => CMP + H+ + Phosphatidylglycerophosphate (dioctadecanoyl, n-C18:0)  (cytosol)
   Genes: WP_018156813.1

42. Phosphatidylserine syntase (n-C18:0), EC 2.7.8.8
   CDP-1,2-dioctadecanoylglycerol + L-Serine => CMP + H+ + Phosphatidylserine (dioctadecanoyl, n-C18:0)  (cytosol)
   Genes: WP_018155356.1

43. Phosphatidylserine decarboxylase (n-C18:0), EC 4.1.1.65
   H+ + Phosphatidylserine (dioctadecanoyl, n-C18:0) => CO2 + Phosphatidylethanolamine (dioctadecanoyl, n-C18:0)  (cytosol)
   Genes: WP_018155355.1

44. Glycerol-3-phosphate acyltransferase (C18:1), EC 2.3.1.15
   Glycerol 3-phosphate + Cis-octadec-11-enoyl-[acyl-carrier protein] (n-C18:1) => 1-octadec-11-enoyl-sn-glycerol 3-phosphate + Acyl carrier protein  (cytosol)

45. 1-octadec-7-enoyl-sn-glycerol 3-phosphate O-acyltransferase (n-C18:1), EC 2.3.1.51
   1-octadec-11-enoyl-sn-glycerol 3-phosphate + Cis-octadec-11-enoyl-[acyl-carrier protein] (n-C18:1) => Acyl carrier protein + 1,2-dioctadec-11-enoyl-sn-glycerol 3-phosphate  (cytosol)
   Genes: WP_018155463.1 or WP_018157073.1

46. CDP-diacylglycerol synthetase (n-C18:1), EC 2.7.7.41
   CTP + H+ + 1,2-dioctadec-11-enoyl-sn-glycerol 3-phosphate => CDP-1,2-dioctadec-11-enoylglycerol + Diphosphate  (cytosol)

47. Phosphatidylglycerol synthase (n-C18:1), EC 2.7.8.5
   CDP-1,2-dioctadec-11-enoylglycerol + Glycerol 3-phosphate => CMP + H+ + Phosphatidylglycerophosphate (dioctadec-11-enoyl, n-C18:1)  (cytosol)
   Genes: WP_018156813.1

48. Phosphatidylserine syntase (n-C18:1), EC 2.7.8.8
   CDP-1,2-dioctadec-11-enoylglycerol + L-Serine => CMP + H+ + Phosphatidylserine (dioctadec-11-enoyl, n-C18:1)  (cytosol)
   Genes: WP_018155356.1

49. Phosphatidylserine decarboxylase (n-C18:1), EC 4.1.1.65
   H+ + Phosphatidylserine (dioctadec-11-enoyl, n-C18:1) => CO2 + Phosphatidylethanolamine (dioctadec-11-enoyl, n-C18:1)  (cytosol)
   Genes: WP_018155355.1

50. Glycerol-3-phosphate dehydrogenase (NAD), EC 1.1.1.94
   Glycerol 3-phosphate + NAD+ <=> Dihydroxyacetone phosphate + H+ + NADH  (cytosol)
   Genes: WP_018155464.1 or WP_018157862.1

51. Lysophospholipase L2 (2-acylglycerophosphoethanolamine, n-C14:0)
   2-Acyl-sn-glycero-3-phosphoethanolamine (n-C14:0) + H2O => Sn-Glycero-3-phosphoethanolamine + H+ + Tetradecanoate (n-C14:0)  (cytosol)

52. 2-acyl-glycerophospho-ethanolamine acyltransferase (n-C14:0)
   2-Acyl-sn-glycero-3-phosphoethanolamine (n-C14:0) + ATP + Tetradecanoate (n-C14:0) => AMP + Phosphatidylethanolamine (ditetradecanoyl, n-C14:0) + Diphosphate  (cytosol)
   Genes: WP_018155354.1 or WP_018156180.1

53. 2-acyl-glycerophospho-glycerol acyltransferase (n-C14:0)
   2-Acyl-sn-glycero-3-phosphoglycerol (n-C14:0) + ATP + Tetradecanoate (n-C14:0) => AMP + Phosphatidylglycerol (ditetradecanoyl, n-C14:0) + Diphosphate  (cytosol)
   Genes: WP_018155354.1 or WP_018156180.1

54. Lysophospholipase L2 (2-acylglycerophosphoethanolamine, n-C14:1)
   2-Acyl-sn-glycero-3-phosphoethanolamine (n-C14:1) + H2O => Sn-Glycero-3-phosphoethanolamine + H+ + Tetradecenoate (n-C14:1)  (cytosol)

55. 2-acyl-glycerophospho-ethanolamine acyltransferase (n-C14:1)
   2-Acyl-sn-glycero-3-phosphoethanolamine (n-C14:1) + ATP + Tetradecenoate (n-C14:1) => AMP + Phosphatidylethanolamine (ditetradec-7-enoyl, n-C14:1) + Diphosphate  (cytosol)
   Genes: WP_018155354.1 or WP_018156180.1

56. 2-acyl-glycerophospho-glycerol acyltransferase (n-C14:1)
   2-Acyl-sn-glycero-3-phosphoglycerol (n-C14:1) + ATP + Tetradecenoate (n-C14:1) => AMP + Phosphatidylglycerol (ditetradec-7-enoyl, n-C14:1) + Diphosphate  (cytosol)
   Genes: WP_018155354.1 or WP_018156180.1

57. Lysophospholipase L2 (2-acylglycerophosphoethanolamine, n-C16:0), EC 3.1.1.5
   2-Acyl-sn-glycero-3-phosphoethanolamine (n-C16:0) + H2O => Sn-Glycero-3-phosphoethanolamine + H+ + Hexadecanoate (n-C16:0)  (cytosol)

58. 2-acyl-glycerophospho-ethanolamine acyltransferase (n-C16:0), EC 2.3.1.40
   2-Acyl-sn-glycero-3-phosphoethanolamine (n-C16:0) + ATP + Hexadecanoate (n-C16:0) => AMP + Phosphatidylethanolamine (dihexadecanoyl, n-C16:0) + Diphosphate  (cytosol)
   Genes: WP_018155354.1 or WP_018156180.1

59. 2-acyl-glycerophospho-glycerol acyltransferase (n-C16:0)
   2-Acyl-sn-glycero-3-phosphoglycerol (n-C16:0) + ATP + Hexadecanoate (n-C16:0) => AMP + Phosphatidylglycerol (dihexadecanoyl, n-C16:0) + Diphosphate  (cytosol)
   Genes: WP_018155354.1 or WP_018156180.1

60. Lysophospholipase L2 (2-acylglycerophosphoethanolamine, n-C16:1)
   2-Acyl-sn-glycero-3-phosphoethanolamine (n-C16:1) + H2O => Sn-Glycero-3-phosphoethanolamine + H+ + Hexadecenoate (n-C16:1)  (cytosol)

61. 2-acyl-glycerophospho-ethanolamine acyltransferase (n-C16:1)
   2-Acyl-sn-glycero-3-phosphoethanolamine (n-C16:1) + ATP + Hexadecenoate (n-C16:1) => AMP + Phosphatidylethanolamine (dihexadec-9enoyl, n-C16:1) + Diphosphate  (cytosol)
   Genes: WP_018155354.1 or WP_018156180.1

62. 2-acyl-glycerophospho-glycerol acyltransferase (n-C16:1)
   2-Acyl-sn-glycero-3-phosphoglycerol (n-C16:1) + ATP + Hexadecenoate (n-C16:1) => AMP + Phosphatidylglycerol (dihexadec-9-enoyl, n-C16:1) + Diphosphate  (cytosol)
   Genes: WP_018155354.1 or WP_018156180.1

63. Lysophospholipase L2 (2-acylglycerophosphoethanolamine, n-C18:0), EC 3.1.1.5
   2-Acyl-sn-glycero-3-phosphoethanolamine (n-C18:0) + H2O => Sn-Glycero-3-phosphoethanolamine + H+ + Octadecanoate (n-C18:0)  (cytosol)

64. 2-acyl-glycerophospho-ethanolamine acyltransferase (n-C18:0), EC 2.3.1.40
   2-Acyl-sn-glycero-3-phosphoethanolamine (n-C18:0) + ATP + Octadecanoate (n-C18:0) => AMP + Phosphatidylethanolamine (dioctadecanoyl, n-C18:0) + Diphosphate  (cytosol)
   Genes: WP_018155354.1 or WP_018156180.1

65. 2-acyl-glycerophospho-glycerol acyltransferase (n-C18:0)
   2-Acyl-sn-glycero-3-phosphoglycerol (n-C18:0) + ATP + Octadecanoate (n-C18:0) => AMP + Phosphatidylglycerol (dioctadecanoyl, n-C18:0) + Diphosphate  (cytosol)
   Genes: WP_018155354.1 or WP_018156180.1

66. Lysophospholipase L2 (2-acylglycerophosphoethanolamine, n-C18:1)
   2-Acyl-sn-glycero-3-phosphoethanolamine (n-C18:1) + H2O => Sn-Glycero-3-phosphoethanolamine + H+ + Octadecenoate (n-C18:1)  (cytosol)

67. 2-acyl-glycerophospho-ethanolamine acyltransferase (n-C18:1)
   2-Acyl-sn-glycero-3-phosphoethanolamine (n-C18:1) + ATP + Octadecenoate (n-C18:1) => AMP + Phosphatidylethanolamine (dioctadec-11-enoyl, n-C18:1) + Diphosphate  (cytosol)
   Genes: WP_018155354.1 or WP_018156180.1

68. 2-acyl-glycerophospho-glycerol acyltransferase (n-C18:1)
   2-Acyl-sn-glycero-3-phosphoglycerol (n-C18:1) + ATP + Octadecenoate (n-C18:1) => AMP + Phosphatidylglycerol (dioctadec-11-enoyl, n-C18:1) + Diphosphate  (cytosol)
   Genes: WP_018155354.1 or WP_018156180.1

69. Lysophospholipase L2 (2-acylglycerophosphoglycerol, n-C18:0)
   2-Acyl-sn-glycero-3-phosphoglycerol (n-C18:0) + H2O => Glycerophosphoglycerol + H+ + Octadecanoate (n-C18:0)  (cytosol)

70. Glycerophosphodiester phosphodiesterase (Glycerophosphoglycerol), EC 3.1.4.46
   Glycerophosphoglycerol + H2O => Glycerol + Glycerol 3-phosphate + H+  (cytosol)
   Genes: WP_026181199.1

71. Lysophospholipase L2 (2-acylglycerophosphoglycerol, n-C18:1)
   2-Acyl-sn-glycero-3-phosphoglycerol (n-C18:1) + H2O => Glycerophosphoglycerol + H+ + Octadecenoate (n-C18:1)  (cytosol)

72. Phosphatidylglycerol phosphate phosphatase (periplasm, n-C14:0), EC 3.1.3.27
   H2O + Phosphatidylglycerophosphate (didodecanoyl, n-C12:0) => Phosphatidylglycerol (didodecanoyl, n-C12:0) + Phosphate  (periplasm)

73. Cardiolipin synthase (periplasmic, n-C12:0)
   2 Phosphatidylglycerol (didodecanoyl, n-C12:0) <=> Cardiolipin (tetradodecanoyl, n-C12:0) + Glycerol  (periplasm)
   Genes: WP_018155561.1

74. Cardiolipin hydrolase (periplasm, n-C12:0)
   Cardiolipin (tetradodecanoyl, n-C12:0) + H2O => H+ + 1,2-didodecanoyl-sn-glycerol 3-phosphate + Phosphatidylglycerol (didodecanoyl, n-C12:0)  (periplasm)

75. Phosphatidate phosphatase (periplasmic, n-C12:0)
   H2O + 1,2-didodecanoyl-sn-glycerol 3-phosphate => 1,2-Diacyl-sn-glycerol (didodecanoyl, n-C12:0) + Phosphate  (periplasm)

76. Phospholipase A1 (phosphatidylglycerol, n-C12:0) (periplasm)
   H2O + Phosphatidylglycerol (didodecanoyl, n-C12:0) => 2-Acyl-sn-glycero-3-phosphoglycerol (n-C12:0) + Dodecanoate (n-C12:0) + H+  (periplasm)

77. Cardiolipin synthase (periplasmic, n-C14:0)
   2 Phosphatidylglycerol (ditetradecanoyl, n-C14:0) <=> Cardiolipin (tetratetradecanoyl, n-C14:0) + Glycerol  (periplasm)
   Genes: WP_018155561.1

78. Cardiolipin hydrolase (periplasm, n-C14:0)
   Cardiolipin (tetratetradecanoyl, n-C14:0) + H2O => H+ + 1,2-ditetradecanoyl-sn-glycerol 3-phosphate + Phosphatidylglycerol (ditetradecanoyl, n-C14:0)  (periplasm)

79. Phosphatidate phosphatase (periplasmic, n-C14:0)
   H2O + 1,2-ditetradecanoyl-sn-glycerol 3-phosphate => 1,2-Diacyl-sn-glycerol (ditetradecanoyl, n-C14:0) + Phosphate  (periplasm)

80. Phospholipase A2 (phosphatidate, n-C14:0) (periplasm), EC 3.1.1.4
   H2O + 1,2-ditetradecanoyl-sn-glycerol 3-phosphate => 1-tetradecanoyl-sn-glycerol 3-phosphate + H+ + Tetradecanoate (n-C14:0)  (periplasm)

81. Lysophospholipase L1 (2-acylglycerophosphotidate, n-C14:0) (periplasm), EC 3.1.1.5
   1-tetradecanoyl-sn-glycerol 3-phosphate + H2O => Glycerol 3-phosphate + H+ + Tetradecanoate (n-C14:0)  (periplasm)

82. Phospholipase A1 (phosphatidylglycerol, n-C14:0) (periplasm)
   H2O + Phosphatidylglycerol (ditetradecanoyl, n-C14:0) => 2-Acyl-sn-glycero-3-phosphoglycerol (n-C14:0) + H+ + Tetradecanoate (n-C14:0)  (periplasm)

83. Cardiolipin synthase (periplasmic, n-C16:0)
   2 Phosphatidylglycerol (dihexadecanoyl, n-C16:0) <=> Cardiolipin (tetrahexadecanoyl, n-C16:0) + Glycerol  (periplasm)
   Genes: WP_018155561.1

84. Cardiolipin hydrolase (periplasm, n-C16:0)
   Cardiolipin (tetrahexadecanoyl, n-C16:0) + H2O => H+ + 1,2-dihexadecanoyl-sn-glycerol 3-phosphate + Phosphatidylglycerol (dihexadecanoyl, n-C16:0)  (periplasm)

85. Phosphatidate phosphatase (periplasmic, n-C16:0), EC 3.1.3.4
   H2O + 1,2-dihexadecanoyl-sn-glycerol 3-phosphate => 1,2-Diacyl-sn-glycerol (dihexadecanoyl, n-C16:0) + Phosphate  (periplasm)

86. Phospholipase A1 (phosphatidylglycerol, n-C16:0) (periplasm)
   H2O + Phosphatidylglycerol (dihexadecanoyl, n-C16:0) => 2-Acyl-sn-glycero-3-phosphoglycerol (n-C16:0) + H+ + Hexadecanoate (n-C16:0)  (periplasm)

87. Phosphatidylglycerol phosphate phosphatase (periplasm, n-C14:0)
   H2O + Phosphatidylglycerophosphate (ditetradecanoyl, n-C14:0) => Phosphatidylglycerol (ditetradecanoyl, n-C14:0) + Phosphate  (periplasm)

88. Phosphatidylglycerol phosphate phosphatase (periplasm, n-C16:0), EC 3.1.3.27
   H2O + Phosphatidylglycerophosphate (dihexadecanoyl, n-C16:0) => Phosphatidylglycerol (dihexadecanoyl, n-C16:0) + Phosphate  (periplasm)

89. Phosphatidylglycerol phosphate phosphatase (periplasm, n-C18:0), EC 3.1.3.27
   H2O + Phosphatidylglycerophosphate (dioctadecanoyl, n-C18:0) => Phosphatidylglycerol (dioctadecanoyl, n-C18:0) + Phosphate  (periplasm)

90. Phospholipase A1 (phosphatidylglycerol, n-C18:0) (periplasm)
   H2O + Phosphatidylglycerol (dioctadecanoyl, n-C18:0) => 2-Acyl-sn-glycero-3-phosphoglycerol (n-C18:0) + H+ + Octadecanoate (n-C18:0)  (periplasm)

91. Phosphatidylglycerol phosphate phosphatase (periplasm, n-C18:1), EC 3.1.3.27
   H2O + Phosphatidylglycerophosphate (dioctadec-11-enoyl, n-C18:1) => Phosphatidylglycerol (dioctadec-11-enoyl, n-C18:1) + Phosphate  (periplasm)

92. Phospholipase A1 (phosphatidylglycerol, n-C18:1) (periplasm)
   H2O + Phosphatidylglycerol (dioctadec-11-enoyl, n-C18:1) => 2-Acyl-sn-glycero-3-phosphoglycerol (n-C18:1) + H+ + Octadecenoate (n-C18:1)  (periplasm)

93. Phospholipase A1 (phosphatidylethanolamine, n-C12:0) (periplasm)
   H2O + Phosphatidylethanolamine (didodecanoyl, n-C12:0) => 2-Acyl-sn-glycero-3-phosphoethanolamine (n-C12:0) + Dodecanoate (n-C12:0) + H+  (periplasm)

94. Phospholipase A1 (phosphatidylethanolamine, n-C14:0) (periplasm)
   H2O + Phosphatidylethanolamine (ditetradecanoyl, n-C14:0) => 2-Acyl-sn-glycero-3-phosphoethanolamine (n-C14:0) + H+ + Tetradecanoate (n-C14:0)  (periplasm)

95. Phospholipase A1 (phosphatidylethanolamine, n-C14:1) (periplasm)
   H2O + Phosphatidylethanolamine (ditetradec-7-enoyl, n-C14:1) => 2-Acyl-sn-glycero-3-phosphoethanolamine (n-C14:1) + H+ + Tetradecenoate (n-C14:1)  (periplasm)

96. Phospholipase A1 (phosphatidylethanolamine, n-C16:0) (periplasm), EC 3.1.1.32
   H2O + Phosphatidylethanolamine (dihexadecanoyl, n-C16:0) => 2-Acyl-sn-glycero-3-phosphoethanolamine (n-C16:0) + H+ + Hexadecanoate (n-C16:0)  (periplasm)

97. Phospholipase A1 (phosphatidylethanolamine, n-C16:1) (periplasm)
   H2O + Phosphatidylethanolamine (dihexadec-9enoyl, n-C16:1) => 2-Acyl-sn-glycero-3-phosphoethanolamine (n-C16:1) + H+ + Hexadecenoate (n-C16:1)  (periplasm)

98. Phospholipase A1 (phosphatidylethanolamine, n-C18:0) (periplasm), EC 3.1.1.32
   H2O + Phosphatidylethanolamine (dioctadecanoyl, n-C18:0) => 2-Acyl-sn-glycero-3-phosphoethanolamine (n-C18:0) + H+ + Octadecanoate (n-C18:0)  (periplasm)

99. Phospholipase A1 (phosphatidylethanolamine, n-C18:1) (periplasm)
   H2O + Phosphatidylethanolamine (dioctadec-11-enoyl, n-C18:1) => 2-Acyl-sn-glycero-3-phosphoethanolamine (n-C18:1) + H+ + Octadecenoate (n-C18:1)  (periplasm)

100. Phospholipase A1 (phosphatidylglycerol, n-C14:1) (periplasm)
   H2O + Phosphatidylglycerol (ditetradec-7-enoyl, n-C14:1) => 2-Acyl-sn-glycero-3-phosphoglycerol (n-C14:1) + H+ + Tetradecenoate (n-C14:1)  (periplasm)

101. Phospholipase A1 (phosphatidylglycerol, n-C16:1) (periplasm)
   H2O + Phosphatidylglycerol (dihexadec-9-enoyl, n-C16:1) => 2-Acyl-sn-glycero-3-phosphoglycerol (n-C16:1) + H+ + Hexadecenoate (n-C16:1)  (periplasm)

Genes: WP_018155354.1, WP_018156180.1, WP_018157073.1, WP_018155463.1, WP_018156168.1, WP_018155935.1, WP_018155561.1, WP_018157473.1, WP_018155574.1, WP_018155464.1, WP_018157862.1, WP_018155138.1, WP_018156007.1, WP_026181199.1, WP_018156259.1, WP_018156813.1, WP_040385464.1, WP_018155355.1, WP_018155356.1

Subsystem: Glycerophospholipid metabolism